Organism: Dioscorea dumetorum
Source: MapMan bin assignment (PLAZA 5.0)

Component LFR (1):
DDU272G0102

Component G2481-1 (1):
DDU102G0045

Component DSSP-related (1):
DDU274G0605

Component LUH (6):
DDU124G0010, DDU088G0028, DDU613G0148, DDU521G0287, DDU314G0191, DDU914G0121

MapMan bin: Chromatin organisation > nucleosome remodeling > SWI/SNF chromatin remodeling complexes > plant-specific components
Identifier: 12.4.1.3
Parent bin: Chromatin organisation > nucleosome remodeling > SWI/SNF chromatin remodeling complexes
Child terms with annotated genes: Chromatin organisation > nucleosome remodeling > SWI/SNF chromatin remodeling complexes > plant-specific components > component LFR (1); Chromatin organisation > nucleosome remodeling > SWI/SNF chromatin remodeling complexes > plant-specific components > component G2481-1 (1); Chromatin organisation > nucleosome remodeling > SWI/SNF chromatin remodeling complexes > plant-specific components > component DSSP-related (1); Chromatin organisation > nucleosome remodeling > SWI/SNF chromatin remodeling complexes > plant-specific components > component LUH (6)
